# RNA processing > organelle machinery > RNA modification > C-to-U RNA editing > PPR-type RNA editing factor activities > RNA editing factor (SLO4)

Organism: Oryza alta
Source: MapMan bin assignment (PLAZA 5.0)

Genes assigned to this bin (1):
- GWHGAZTO079881

Identifier: 16.11.3.3.4.38
Parent bin: RNA processing > organelle machinery > RNA modification > C-to-U RNA editing > PPR-type RNA editing factor activities
